Urea cycle in Collinsella aerofaciens ERR2230102
Subsystem of AGORA2 Collinsella aerofaciens ERR2230102, a genome-scale metabolic model of Collinsella aerofaciens ERR2230102, version 2.01. It holds 7 reactions and 7 genes.

- Acetyl-CoA + L-glutamate -> N-acetyl-L-glutamate(2-) + CoA + H+ in the cytosol. N-acetylglutamate synthase (EC 2.3.1.1), encoded by ERR2230102.contigs.RAST.CDS.1575.
- N(2)-acetyl-L-ornithine + H2O <-> Acetate + Ornithine in the cytosol. Acetylornithine deacetylase, reversible (EC 3.5.1.14, 3.5.1.16), encoded by ERR2230102.contigs.RAST.CDS.1754 or ERR2230102.contigs.RAST.CDS.439.
- Carbamoyl phosphate + Ornithine <-> L-citrulline + H+ + phosphate in the cytosol. ornithine carbamoyltransferase (EC 2.1.3.3), encoded by ERR2230102.contigs.RAST.CDS.202 or ERR2230102.contigs.RAST.CDS.1753 or ERR2230102.contigs.RAST.CDS.391.
- H+ + Ornithine -> CO2 + Putrescine in the cytosol. Ornithine Decarboxylase (EC 4.1.1.17), no gene assigned.
- S-Adenosylmethioninamine + Putrescine -> 5-Methylthioadenosine + H+ + Spermidine in the cytosol. Spermidine Synthase (EC 2.5.1.16), no gene assigned.
- 2-acetamido-5-oxopentanoate + NADP+ + phosphate <-> N-acetyl-L-gamma-glutamyl phosphate(3-) + H+ + NADPH in the cytosol. N-acetyl-g-glutamyl-phosphate reductase (EC 1.2.1.38), encoded by ERR2230102.contigs.RAST.CDS.1576.
- L-Glutamate 5-semialdehyde -> 1-Pyrroline-5-carboxylate + H2O + H+ in the cytosol. L-Glutamate 5-Semialdehyde Dehydratase (Spontaneous), no gene assigned.